Organism: Mus musculus (translated from human by orthology)

Regulation collected from pathway and interaction resources:
1. Binding partners, no direction known: Alas1 [HuRI, InnateDB; PMID 25416956]

Target: Zmat1
Identifier: G5E8E4